Protein biosynthesis > ribosome biogenesis > small ribosomal subunit (SSU) > SSU processome > pre-40S ribosomal subunit nuclear assembly > assembly factor (RRP5)
Lactuca sativa, MapMan bin assignment (PLAZA 5.0)

Identifier: 17.1.3.2.1.9
Parent bin: Protein biosynthesis > ribosome biogenesis > small ribosomal subunit (SSU) > SSU processome > pre-40S ribosomal subunit nuclear assembly

Genes assigned to this bin (1):
- Lsat_1_v5_gn_2_58000
